Chorismate biosynthesis in Berryella intestinalis

Class: Metabolic intermediate biosynthesis. Proteins placed by automatic annotation (unreviewed entries).

Sub-pathway: chorismate from D-erythrose 4-phosphate and phosphoenolpyruvate
Step 2 of 7: 3-dehydroquinate synthase (EC 4.2.3.4). Genes: aroB (JI75_08485, A0A0A8BBZ6)
  7-phospho-2-dehydro-3-deoxy-D-arabino-heptonate = 3-dehydroquinate + phosphate [RHEA:21968]
Step 5 of 7: shikimate kinase (EC 2.7.1.71). Genes: aroK (JI75_00820, A0A0A8B1U4), aroK (JI75_08490, A0A0A8B789)
  shikimate + ATP = 3-phosphoshikimate + ADP + H(+) [RHEA:13121]
Step 6 of 7: 3-phosphoshikimate 1-carboxyvinyltransferase (EC 2.5.1.19). Genes: aroA (JI75_03185, A0A0A8B4R5)
  3-phosphoshikimate + phosphoenolpyruvate = 5-O-(1-carboxyvinyl)-3-phosphoshikimate + phosphate [RHEA:21256]
Step 7 of 7: chorismate synthase (EC 4.2.3.5). Genes: aroC (JI75_08495, A0A0A8B5Q8)
  5-O-(1-carboxyvinyl)-3-phosphoshikimate = chorismate + phosphate [RHEA:21020]
